A KEGG organism pathway
Organism: Paenibacillus barcinonensis (Prokaryotes > Bacteria > Bacilli > Paenibacillus)
Derived from the reference map by orthology, which does not show that the pathway is active here.

## Reactions
- Hydrogen cyanide => Ammonia. Hydrogen cyanide + 2 H2O <=> Ammonia + Formate (R00152, EC 3.5.5.-). Catalysed by cyanide dihydratase: HUB98_20170.
- L-Asparagine => L-Aspartate. L-Asparagine + H2O <=> L-Aspartate + Ammonia (R00485, EC 3.5.1.1). Catalysed by L-asparaginase: HUB98_26955.
- 3-Cyano-L-alanine => gamma-Glutamyl-beta-cyanoalanine. 3-Cyano-L-alanine + L-Glutamate <=> gamma-Glutamyl-beta-cyanoalanine + H2O (R03970, EC 2.3.2.2). Catalysed by gamma-glutamyltranspeptidase / glutathione hydrolase: HUB98_19980, ggt (HUB98_02995).
- 3-Aminopropiononitrile => gamma-Glutamyl-beta-aminopropiononitrile. 3-Aminopropiononitrile + L-Glutamate <=> gamma-Glutamyl-beta-aminopropiononitrile + H2O (R03971, EC 2.3.2.2). Catalysed by gamma-glutamyltranspeptidase / glutathione hydrolase: HUB98_19980, ggt.
- Dhurrin => (S)-4-Hydroxymandelonitrile. Dhurrin + H2O <=> (S)-4-Hydroxymandelonitrile + beta-D-Glucose (R10035, EC 3.2.1.21). Catalysed by beta-glucosidase: HUB98_18220, HUB98_18285, HUB98_25555, bglX (HUB98_02470), HUB98_07410, HUB98_11685, HUB98_15000; beta-glucosidase: HUB98_12900.
- Glycine <=> L-Serine. 5,10-Methylenetetrahydrofolate + Glycine + H2O <=> Tetrahydrofolate + L-Serine (R00945, EC 2.1.2.1). Catalysed by glycine hydroxymethyltransferase: HUB98_14425.
- Prunasin => Mandelonitrile. Prunasin + H2O <=> Mandelonitrile + D-Glucose (R02558, EC 3.2.1.21). Catalysed by beta-glucosidase: HUB98_18220, HUB98_18285, HUB98_25555, bglX, HUB98_07410, HUB98_11685, HUB98_15000; beta-glucosidase: HUB98_12900.
- Amygdalin => Prunasin. Prunasin + D-Glucose <=> Amygdalin + H2O (R02985, EC 3.2.1.21). Catalysed by beta-glucosidase: HUB98_18220, HUB98_18285, HUB98_25555, bglX, HUB98_07410, HUB98_11685, HUB98_15000; beta-glucosidase: HUB98_12900.
- Lotaustralin => (2R)-2-Hydroxy-2-methylbutanenitrile. Lotaustralin + H2O <=> (2R)-2-Hydroxy-2-methylbutanenitrile + beta-D-Glucose (R10039, EC 3.2.1.21). Catalysed by beta-glucosidase: HUB98_18220, HUB98_18285, HUB98_25555, bglX, HUB98_07410, HUB98_11685, HUB98_15000; beta-glucosidase: HUB98_12900.
- Linamarin => Acetone cyanohydrin. Linamarin + H2O <=> Acetone cyanohydrin + beta-D-Glucose (R10040, EC 3.2.1.21). Catalysed by beta-glucosidase: HUB98_18220, HUB98_18285, HUB98_25555, bglX, HUB98_07410, HUB98_11685, HUB98_15000; beta-glucosidase: HUB98_12900.

This pathway is Cyanoamino acid metabolism - Paenibacillus barcinonensis.
KEGG pathway pbac00460
Class: Metabolism > Metabolism of other amino acids
